Protein homeostasis > proteolysis > metallopeptidase activities > FtsH endopeptidase activities > FtsH mitochondrial protease complexes > FtsH3/10 matrix-AAA protease heterodimers > component Fts3/10
Punica granatum, MapMan bin assignment (PLAZA 5.0)

Identifier: 19.4.5.8.1.2.1
Parent bin: Protein homeostasis > proteolysis > metallopeptidase activities > FtsH endopeptidase activities > FtsH mitochondrial protease complexes > FtsH3/10 matrix-AAA protease heterodimers

Genes assigned to this bin (1):
- PGR102G0952
